L-glutamate degradation V (via hydroxyglutarate) in Chordaria linearis
Subsystem of phaeogem Chordaria linearis, a genome-scale metabolic model of Chordaria linearis. It holds 4 reactions and 20 genes.

1. Acetyl-CoA:acetyl-CoA C-acetyltransferase (ACETYL-COA-ACETYLTRANSFER-RXN)
   2 acetyl-CoA <=> acetoacetyl-CoA + CoA  (cytosol)
   Genes: (C_linearis_contig2_4725_1) or (C_linearis_contig11_1278_1) or (C_linearis_contig66_13894_1) or (C_linearis_contig10_625_1) or (C_linearis_contig4_9946_1)

2. 3-hydroxyacyl-CoA dehydrogenase (RXN-11662)
   (S)-3-hydroxybutanoyl-CoA + NAD+ <=> acetoacetyl-CoA + NADH + H+  (cytosol)
   Genes: (C_linearis_contig2_4725_1) or (C_linearis_contig62_13486_1) or (C_linearis_contig11_1278_1) or (C_linearis_contig39_9686_1) or (C_linearis_contig53_12264_1) or (C_linearis_contig6_13133_1) or (C_linearis_contig75_15130_1) or (C_linearis_contig13_2333_1) or (C_linearis_contig6_13002_1) or (C_linearis_contig62_13488_1)

3. L-Glutamate:NAD+ oxidoreductase (deaminating) (GLUTAMATE-DEHYDROGENASE-RXN)
   H2O + L-glutamate + NAD+ <=> 2-oxoglutarate + ammonium + NADH + H+  (cytosol)
   Genes: (C_linearis_contig116_1685_1 and C_linearis_contig116_1677_1) or (C_linearis_contig28_7209_1)

4. KETOGLUTREDUCT-RXN
   (R)-2-hydroxyglutarate + NAD+ <=> 2-oxoglutarate + NADH + H+  (cytosol)
   Genes: (C_linearis_contig101_742_1) or (C_linearis_contig62_13465_1) or (C_linearis_contig113_1569_1) or (C_linearis_contig55_12497_1)

Genes: C_linearis_contig2_4725_1, C_linearis_contig11_1278_1, C_linearis_contig66_13894_1, C_linearis_contig10_625_1, C_linearis_contig4_9946_1, C_linearis_contig116_1685_1, C_linearis_contig116_1677_1, C_linearis_contig28_7209_1, C_linearis_contig101_742_1, C_linearis_contig62_13465_1, C_linearis_contig113_1569_1, C_linearis_contig55_12497_1, C_linearis_contig62_13486_1, C_linearis_contig39_9686_1, C_linearis_contig53_12264_1, C_linearis_contig6_13133_1, C_linearis_contig75_15130_1, C_linearis_contig13_2333_1, C_linearis_contig6_13002_1, C_linearis_contig62_13488_1